A KEGG organism pathway
Organism: Apilactobacillus apisilvae (Prokaryotes > Bacteria > Bacilli > Apilactobacillus)
Derived from the reference map by orthology, which does not show that the pathway is active here.

[Reaction sequence 1]
Step 1: Dimethylallyl diphosphate + Isopentenyl diphosphate => Geranyl diphosphate. Dimethylallyl diphosphate + Isopentenyl diphosphate <=> Diphosphate + Geranyl diphosphate (R01658, EC 2.5.1.1). Catalysed by geranylgeranyl diphosphate synthase, type II: MOO46_01635.
Step 2: Geranyl diphosphate + Isopentenyl diphosphate => trans,trans-Farnesyl diphosphate. Geranyl diphosphate + Isopentenyl diphosphate <=> Diphosphate + trans,trans-Farnesyl diphosphate (R02003, EC 2.5.1.10). Catalysed by geranylgeranyl diphosphate synthase, type II: MOO46_01635.
Step 3: trans,trans-Farnesyl diphosphate + Isopentenyl diphosphate => Geranylgeranyl diphosphate. trans,trans-Farnesyl diphosphate + Isopentenyl diphosphate <=> Diphosphate + Geranylgeranyl diphosphate (R02061, EC 2.5.1.29). Catalysed by geranylgeranyl diphosphate synthase, type II: MOO46_01635.

[Reaction sequence 2 (genes listed for only part of it)]
Step 1: Acetyl-CoA <=> Acetoacetyl-CoA. 2 Acetyl-CoA <=> CoA + Acetoacetyl-CoA (R00238, EC 2.3.1.9). Catalysed by acetyl-CoA C-acetyltransferase: MOO46_05040.
Step 2: Acetoacetyl-CoA + Acetyl-CoA => (S)-3-Hydroxy-3-methylglutaryl-CoA. (S)-3-Hydroxy-3-methylglutaryl-CoA + CoA <=> Acetyl-CoA + H2O + Acetoacetyl-CoA (R01978, EC 2.3.3.10). Catalysed by hydroxymethylglutaryl-CoA synthase: MOO46_02600.
Step 3: (S)-3-Hydroxy-3-methylglutaryl-CoA => (R)-Mevalonate. Reaction R02082. No gene is listed for this step.
Step 4: (R)-Mevalonate => (R)-5-Phosphomevalonate. ATP + (R)-Mevalonate <=> ADP + (R)-5-Phosphomevalonate (R02245, EC 2.7.1.36). Catalysed by mevalonate kinase: mvk (MOO46_01845).
Step 5: (R)-5-Phosphomevalonate => (R)-5-Diphosphomevalonate. ATP + (R)-5-Phosphomevalonate <=> ADP + (R)-5-Diphosphomevalonate (R03245, EC 2.7.4.2). Catalysed by phosphomevalonate kinase: MOO46_01835.
Step 6: (R)-5-Diphosphomevalonate => Isopentenyl diphosphate. ATP + (R)-5-Diphosphomevalonate <=> ADP + Orthophosphate + Isopentenyl diphosphate + CO2 (R01121, EC 4.1.1.33). Catalysed by diphosphomevalonate decarboxylase: mvaD (MOO46_01840).
Step 7: Isopentenyl diphosphate <=> Dimethylallyl diphosphate (R01123, EC 5.3.3.2). Catalysed by isopentenyl-diphosphate Delta-isomerase: fni (MOO46_01830).

[Further reactions]
  (S)-3-Hydroxy-3-methylglutaryl-CoA <=> (R)-Mevalonate. (R)-Mevalonate + CoA + 2 NAD+ <=> (S)-3-Hydroxy-3-methylglutaryl-CoA + 2 NADH + 2 H+ (R02081, EC 1.1.1.88). Catalysed by hydroxymethylglutaryl-CoA reductase: MOO46_06990.
  4-(Cytidine 5'-diphospho)-2-C-methyl-D-erythritol => 2-Phospho-4-(cytidine 5'-diphospho)-2-C-methyl-D-erythritol. 4-(Cytidine 5'-diphospho)-2-C-methyl-D-erythritol + ATP <=> 2-Phospho-4-(cytidine 5'-diphospho)-2-C-methyl-D-erythritol + ADP (R05634, EC 2.7.1.148). Catalysed by 4-diphosphocytidyl-2-C-methyl-D-erythritol kinase: ispE (MOO46_07035).
  trans,trans-Farnesyl diphosphate => di-trans,poly-cis-Undecaprenyl diphosphate. trans,trans-Farnesyl diphosphate + 8 Isopentenyl diphosphate <=> di-trans,poly-cis-Undecaprenyl diphosphate + 8 Diphosphate (R06447, EC 2.5.1.31). Catalysed by undecaprenyl diphosphate synthase: MOO46_02535.

Name of this pathway: Terpenoid backbone biosynthesis - Apilactobacillus apisilvae
KEGG pathway aapi00900
Class: Metabolism > Metabolism of terpenoids and polyketides

[Modules complete in this genome]
  C10-C20 isoprenoid biosynthesis, bacteria (M00364)
